Nicotinate and nicotinamide metabolism in Rickettsia parkeri (strain Portsmouth)
Subsystem of Path2Models BMID000000141973, a genome-scale metabolic model of Rickettsia parkeri (strain Portsmouth). It holds 2 reactions and 4 genes.
The model assigns no subsystems; reactions are grouped by the KEGG pathway of their KEGG reaction, so a group may be only a fragment of its pathway. Arrows are two-way because the pipeline did not curate directions.

1. ATP:NAD+ 2'-phosphotransferase, EC 2.7.1.23
   H(+) + NADP(+) + ADP <-> ATP + NAD(+)  (intracellular)
   Genes: MC1_03455 or MC1_00615 or MC1_07355 or MC1_07360
   KEGG R00104

2. NADPH:NAD+ oxidoreductase, EC 1.6.1.1, 1.6.1.2
   NADPH + NAD(+) <-> NADH(2-) + NADP(+)  (intracellular)
   Genes: MC1_00615 or MC1_07355 or MC1_07360 or MC1_03455
   KEGG R00112

Genes: MC1_03455, MC1_00615, MC1_07355, MC1_07360